Coenzyme metabolism > iron-sulfur cluster assembly machinery > cytosolic CIA system > assembly phase > electron donor complex > component TAH18
Oryza sativa Japonica Group, MapMan bin assignment (MapMan store resource 541)

Identifier: 7.11.3.1.1.2
Parent bin: Coenzyme metabolism > iron-sulfur cluster assembly machinery > cytosolic CIA system > assembly phase > electron donor complex

Genes assigned to this bin (1):
- LOC4324160 (NADPH-dependent diflavin oxidoreductase 1)
